Organism: Psilopogon haemacephalus. Proteins placed by automatic annotation (unreviewed entries).

Sub-pathway: XMP from IMP
Step 1 of 1: IMP dehydrogenase (EC 1.1.1.205). Genes: Impdh2 (PSIHAE_R00293, A0A7K9BQ83)
  IMP + NAD(+) + H2O = XMP + NADH + H(+) [RHEA:11708]

Pathway: XMP biosynthesis via de novo pathway (purine metabolism) in Psilopogon haemacephalus.
